Organism: Oceanisphaera psychrotolerans. Proteins placed by automatic annotation (unreviewed entries).

Member: chorismate lyase (EC 4.1.3.40). Genes: ubiC (BFR47_14405, A0A1J4QE02)
  chorismate = 4-hydroxybenzoate + pyruvate [RHEA:16505]
Member: 4-hydroxybenzoate polyprenyltransferase (EC 2.5.1.39). Genes: ubiA (BFR47_14410, A0A1J4QGP5)
  all-trans-octaprenyl diphosphate + 4-hydroxybenzoate = 4-hydroxy-3-(all-trans-octaprenyl)benzoate + diphosphate [RHEA:27782]
Member: 2-methoxy-6-polyprenyl-1,4-benzoquinol methylase (EC 2.1.1.201); demethylmenaquinone methyltransferase (EC 2.1.1.163). Genes: ubiE (BFR47_16940, A0A1J4QD00)
  a 2-methoxy-6-(all-trans-polyprenyl)benzene-1,4-diol + S-adenosyl-L-methionine = a 5-methoxy-2-methyl-3-(all-trans-polyprenyl)benzene-1,4-diol + S-adenosyl-L-homocysteine + H(+) [RHEA:28286]
  a 2-demethylmenaquinol + S-adenosyl-L-methionine = a menaquinol + S-adenosyl-L-homocysteine + H(+) [RHEA:42640]
Member: 4-hydroxy-3-polyprenylbenzoate decarboxylase (EC 4.1.1.98). Genes: ubiD (BFR47_16880, A0A1J4QBK4)
  a 4-hydroxy-3-(all-trans-polyprenyl)benzoate + H(+) = a 2-(all-trans-polyprenyl)phenol + CO2 [RHEA:41680]
Member: 3-demethylubiquinol 3-O-methyltransferase (EC 2.1.1.64); 2-polyprenyl-6-hydroxyphenol methylase (EC 2.1.1.222). Genes: ubiG (BFR47_16645, A0A1J4QD46)
  a 3-demethylubiquinol + S-adenosyl-L-methionine = a ubiquinol + S-adenosyl-L-homocysteine + H(+) [RHEA:44380]
  a 3-(all-trans-polyprenyl)benzene-1,2-diol + S-adenosyl-L-methionine = a 2-methoxy-6-(all-trans-polyprenyl)phenol + S-adenosyl-L-homocysteine + H(+) [RHEA:31411]
Other members. Genes: ubiJ (BFR47_16935, A0A1J4QAT3), ubiF (BFR47_16990, A0A1J4QBG1), ubiB (BFR47_16930, A0A1J4QBH5), ubiK (BFR47_16870, A0A1J4QEA7), BFR47_11585 (A0A1J4QFA6), BFR47_11580 (A0A1J4QHL9)

Pathway: ubiquinone biosynthesis (cofactor biosynthesis) in Oceanisphaera psychrotolerans.
